Tartrate degradation in Allomesorhizobium camelthorni

Class: Carbohydrate acid metabolism. Proteins placed by automatic annotation (unreviewed entries).

Sub-pathway: 2-hydroxy-3-oxosuccinate from L-tartrate
Step 1 of 1: tartrate decarboxylase (EC 4.1.1.73); D-malate dehydrogenase (decarboxylating) (EC 1.1.1.83); tartrate dehydrogenase (EC 1.1.1.93). Genes: G6N73_06420 (A0A6G4W993)
  (2R,3R)-tartrate + H(+) = (R)-glycerate + CO2 [RHEA:13317]
  (R)-malate + NAD(+) = pyruvate + CO2 + NADH [RHEA:18365]
  (2R,3R)-tartrate + NAD(+) = 2-hydroxy-3-oxosuccinate + NADH + H(+) [RHEA:15209]
  tartrate + NAD(+) = 2-hydroxy-3-oxosuccinate + NADH + H(+) [RHEA:18853]
  (2R,3S)-tartrate + NAD(+) = 2-hydroxy-3-oxosuccinate + NADH + H(+) [RHEA:16457]
Step 1 of 1: tartrate dehydrogenase (EC 1.1.1.93); tartrate decarboxylase (EC 4.1.1.73); D-malate dehydrogenase (decarboxylating) (EC 1.1.1.83). Genes: G6N73_27310 (A0A6G4WJ05)
  (2R,3R)-tartrate + NAD(+) = 2-hydroxy-3-oxosuccinate + NADH + H(+) [RHEA:15209]
  tartrate + NAD(+) = 2-hydroxy-3-oxosuccinate + NADH + H(+) [RHEA:18853]
  (2R,3S)-tartrate + NAD(+) = 2-hydroxy-3-oxosuccinate + NADH + H(+) [RHEA:16457]
  (2R,3R)-tartrate + H(+) = (R)-glycerate + CO2 [RHEA:13317]
  (R)-malate + NAD(+) = pyruvate + CO2 + NADH [RHEA:18365]
Step 1 of 1: D-malate dehydrogenase (decarboxylating) (EC 1.1.1.83); tartrate dehydrogenase (EC 1.1.1.93); tartrate decarboxylase (EC 4.1.1.73). Genes: G6N73_09160 (A0A6G4WAT1)
  (R)-malate + NAD(+) = pyruvate + CO2 + NADH [RHEA:18365]
  (2R,3R)-tartrate + NAD(+) = 2-hydroxy-3-oxosuccinate + NADH + H(+) [RHEA:15209]
  (2R,3R)-tartrate + H(+) = (R)-glycerate + CO2 [RHEA:13317]
  tartrate + NAD(+) = 2-hydroxy-3-oxosuccinate + NADH + H(+) [RHEA:18853]
  (2R,3S)-tartrate + NAD(+) = 2-hydroxy-3-oxosuccinate + NADH + H(+) [RHEA:16457]
